Acetyl-CoA biosynthesis in Desulfosarcina widdelii

Class: Metabolic intermediate biosynthesis. Proteins placed by automatic annotation (unreviewed entries).

Sub-pathway: acetyl-CoA from acetate
Step 1 of 2: acetate kinase (EC 2.7.2.1). Genes: ackA (DSCW_25980, A0A5K7Z692)
  acetate + ATP = acetyl phosphate + ADP [RHEA:11352]
